A KEGG organism pathway
Organism: Numida meleagris (helmeted guineafowl) (Eukaryotes > Animals > Birds > Galliformes)
Derived from the reference map by orthology, which does not show that the pathway is active here.

## Genes
XRCC6 (110392128): X-ray repair cross-complementing protein 6 [K10884]
XRCC5 (110400234): X-ray repair cross-complementing protein 5 [K10885]
DCLRE1C (110392280): protein artemis [K10887; EC 3.1.-.-]
PRKDC (110394403): DNA-dependent protein kinase catalytic subunit isoform X1 [K06642; EC 2.7.11.1]
POLL (110399277): DNA polymerase lambda isoform X1 [K03512; EC 2.7.7.7, 4.2.99.-]
DNTT (110400293): DNA nucleotidylexotransferase isoform X1 [K00977; EC 2.7.7.31]
LIG4 (110407616): DNA ligase 4 [K10777; EC 6.5.1.1]
XRCC4 (110390183): DNA repair protein XRCC4 isoform X1 [K10886]
NHEJ1 (110399633): non-homologous end-joining factor 1 isoform X1 [K10980]
RAD50 (110405324): DNA repair protein RAD50 [K10866; EC 3.6.-.-]
MRE11 (110390476): double-strand break repair protein MRE11 isoform X1 [K10865]
FEN1 (110400841): flap endonuclease 1 [K04799; EC 3.1.-.-]

Name of this pathway: Non-homologous end-joining - Numida meleagris (helmeted guineafowl)
KEGG pathway nmel03450
Class: Genetic Information Processing > Replication and repair
